# Bacteroides fragilis BFG-14

Carbohydrate-active enzymes of this genome, by CAZy family (locus or protein name [GenBank protein]).
Taxonomy ID: 817
Lineage: cellular organisms; Bacteria; Pseudomonadati; FCB group; Bacteroidota/Chlorobiota group; Bacteroidota; Bacteroidia; Bacteroidales; Bacteroidaceae; Bacteroides
Glycoside Hydrolases (GH) in 154 proteins; GlycosylTransferases (GT) in 85 proteins; Polysaccharide Lyases (PL) in 2 proteins; Carbohydrate Esterases (CE) in 6 proteins; Carbohydrate-Binding Modules (CBM) in 28 proteins

GH2
  NXV04_19270 [UVP06556.1]
  NXV04_11335 [UVP05083.1]
  NXV04_03940 [UVP07686.1]
  NXV04_18650 [UVP06436.1]
  NXV04_07870 [UVP08425.1]
  NXV04_05130 [UVP07910.1]
  NXV04_07890 [UVP08429.1]
  NXV04_11060 [UVP05030.1]
  NXV04_06965 [UVP08253.1]
  NXV04_05340 [UVP07951.1]
  NXV04_05150 [UVP07914.1]
  NXV04_04530 [UVP07795.1]
  NXV04_11360 [UVP05088.1]
GH2+CBM32
  NXV04_12125 [UVP05223.1]
  NXV04_06485 [UVP08164.1]
GH3
  NXV04_05395 (BglX) [UVP07962.1]
  NXV04_06200 [UVP08111.1]
  NXV04_17815 [UVP06277.1]
  NXV04_17790 [UVP06272.1]
  NXV04_07910 [UVP08433.1]
  NXV04_07470 [UVP08952.1]
  NXV04_02795 (BglX) [UVP07475.1]
  NXV04_05120 [UVP07908.1]
  NXV04_07430 [UVP08341.1]
GH5
  NXV04_07465 [UVP08348.1]
GH13
  NXV04_18905 [UVP06484.1]
  NXV04_18470 [UVP06401.1]
  NXV04_18730 (PulA) [UVP06451.1]
  NXV04_14155 [UVP05596.1]
GH16
  NXV04_18805 [UVP06464.1]
  NXV04_02175 [UVP07360.1]
  NXV04_10705 [UVP04961.1]
  NXV04_02185 [UVP07362.1]
  NXV04_02635 [UVP07443.1]
  NXV04_06750 [UVP08212.1]
GH18
  NXV04_20290 [UVP06743.1]
  NXV04_09700 [UVP08775.1]
GH20
  NXV04_05345 [UVP07952.1]
  NXV04_11320 [UVP05080.1]
  NXV04_18705 [UVP06446.1]
  NXV04_21500 [UVP06971.1]
  NXV04_11350 [UVP05086.1]
  NXV04_18655 [UVP06437.1]
  NXV04_06985 [UVP08257.1]
  NXV04_08365 [UVP08521.1]
  NXV04_11340 [UVP05084.1]
  NXV04_02180 [UVP07361.1]
  NXV04_13655 [UVP05499.1]
  NXV04_05270 [UVP07937.1]
  NXV04_18670 [UVP06439.1]
GH23
  NXV04_20055 [UVP06699.1]
  NXV04_18410 [UVP06390.1]
GH23+CBM50
  NXV04_07110 [UVP08281.1]
GH24
  NXV04_16870 [UVP06103.1]
GH25
  NXV04_17935 [UVP06300.1]
GH26
  NXV04_07460 [UVP08347.1]
  NXV04_07495 [UVP08353.1]
GH27
  NXV04_02900 [UVP07493.1]
  NXV04_10260 [UVP08878.1]
GH27+CBM35
  NXV04_04885 [UVP07863.1]
GH29
  NXV04_18645 [UVP06435.1]
  NXV04_07645 [UVP08380.1]
  NXV04_03935 [UVP07685.1]
  NXV04_06960 [UVP08252.1]
  NXV04_19465 [UVP06591.1]
  NXV04_19250 [UVP06552.1]
  NXV04_07675 [UVP08386.1]
GH31
  NXV04_09780 [UVP08789.1]
  NXV04_06130 [UVP08097.1]
  NXV04_09415 [UVP08721.1]
GH31+CBM32
  NXV04_08880 [UVP08620.1]
GH32
  NXV04_19125 [UVP06527.1]
  NXV04_03555 [UVP07612.1]
GH33
  NXV04_00475 [UVP07064.1]
GH35
  NXV04_06490 [UVP08165.1]
  NXV04_02195 [UVP07363.1]
  NXV04_02365 [UVP07396.1]
  NXV04_00910 [UVP07145.1]
GH35+CBM32
  NXV04_00240 [UVP07020.1]
GH36
  NXV04_04910 [UVP07868.1]
  NXV04_07640 [UVP08379.1]
  NXV04_06125 [UVP08096.1]
GH38
  NXV04_05160 [UVP07915.1]
GH43
  NXV04_05145 [UVP07913.1]
  NXV04_05235 [UVP07930.1]
  NXV04_21020 [UVP06882.1]
  NXV04_09425 [UVP08723.1]
  NXV04_02775 [UVP07471.1]
  NXV04_05185 [UVP07920.1]
  NXV04_05115 [UVP07907.1]
GH43+CBM6
  NXV04_05230 [UVP07929.1]
GH43+CBM91
  NXV04_06495 [UVP08166.1]
GH51+GH120
  NXV04_17785 [UVP06271.1]
GH57
  NXV04_08210 [UVP08491.1]
GH63
  NXV04_11450 [UVP05106.1]
GH65
  NXV04_18980 [UVP06499.1]
GH73+CBM50+CBM50
  NXV04_10300 [UVP08886.1]
GH76
  NXV04_05195 [UVP07922.1]
  NXV04_19770 [UVP06644.1]
  NXV04_05125 [UVP07909.1]
GH78
  NXV04_06360 [UVP08141.1]
  NXV04_05290 [UVP07941.1]
GH84
  NXV04_00940 [UVP07148.1]
GH88
  NXV04_05355 [UVP07954.1]
GH89
  NXV04_06670 [UVP08197.1]
GH92
  NXV04_07075 [UVP08274.1]
  NXV04_00190 [UVP07011.1]
  NXV04_19435 [UVP06586.1]
  NXV04_11355 [UVP05087.1]
  NXV04_07055 [UVP08270.1]
  NXV04_05210 [UVP07925.1]
  NXV04_11435 [UVP05103.1]
  NXV04_06935 [UVP08247.1]
  NXV04_07060 [UVP08271.1]
GH95
  NXV04_06470 [UVP08161.1]
  NXV04_07885 [UVP08428.1]
  NXV04_03185 [UVP07546.1]
GH97
  NXV04_00760 [UVP07116.1]
  NXV04_09115 [UVP08665.1]
  NXV04_09675 [UVP08771.1]
  NXV04_19740 [UVP06638.1]
GH109
  NXV04_07880 [UVP08427.1]
  NXV04_07975 [UVP08446.1]
GH110
  NXV04_03175 [UVP07544.1]
  NXV04_07840 (GlaB) [UVP08419.1]
GH115
  NXV04_06320 [UVP08134.1]
GH123
  NXV04_01995 [UVP07336.1]
GH125
  NXV04_05215 [UVP07926.1]
  NXV04_11455 [UVP05107.1]
GH127
  NXV04_02825 [UVP07479.1]
  NXV04_02875 [UVP07489.1]
  NXV04_05280 [UVP07939.1]
GH130
  NXV04_09720 [UVP08779.1]
  NXV04_07500 [UVP08354.1]
GH133
  NXV04_08200 [UVP08489.1]
GH142
  NXV04_19750 [UVP06640.1]
GH144
  NXV04_02780 [UVP07472.1]
  NXV04_05390 [UVP07961.1]
GH154
  NXV04_05335 [UVP07950.1]
GH159
  NXV04_20785 [UVP06838.1]
GH171
  NXV04_05575 [UVP07994.1]
  NXV04_05535 [UVP07986.1]
GH172
  NXV04_02355 [UVP07394.1]
  NXV04_03520 [UVP07606.1]
GH181
  NXV04_17940 [UVP06301.1]
GH182
  NXV04_03315 [UVP07572.1]
GHnc
  NXV04_15705 [UVP05879.1]
GT1
  NXV04_18295 [UVP06368.1]
GT2
  NXV04_09085 [UVP08660.1]
  NXV04_11890 [UVP05180.1]
  NXV04_13065 [UVP05390.1]
  NXV04_05555 [UVP07990.1]
  NXV04_05785 [UVP08944.1]
  NXV04_20495 [UVP06782.1]
  NXV04_04690 [UVP07826.1]
  NXV04_13025 [UVP05383.1]
  NXV04_19560 [UVP06608.1]
  NXV04_00045 [UVP06983.1]
  NXV04_17275 [UVP06178.1]
  NXV04_04685 [UVP07825.1]
  NXV04_03805 [UVP07660.1]
  NXV04_13060 [UVP05389.1]
  NXV04_00370 [UVP07043.1]
  NXV04_15975 [UVP05931.1]
  NXV04_13045 [UVP05386.1]
  NXV04_17305 [UVP06184.1]
  NXV04_13020 [UVP05382.1]
  NXV04_20460 [UVP06777.1]
  NXV04_03410 [UVP07591.1]
  NXV04_07310 [UVP08318.1]
  NXV04_01030 [UVP07165.1]
  NXV04_15945 [UVP09016.1]
  NXV04_18075 [UVP06328.1]
GT3
  NXV04_17000 [UVP06129.1]
GT4
  NXV04_10530 [UVP04927.1]
  NXV04_10555 [UVP04931.1]
  NXV04_13035 [UVP08999.1]
  NXV04_10030 [UVP08835.1]
  NXV04_07370 [UVP08330.1]
  NXV04_17315 [UVP06186.1]
  NXV04_07350 [UVP08326.1]
  NXV04_10535 [UVP04928.1]
  NXV04_01130 [UVP07184.1]
  NXV04_03405 [UVP07590.1]
  NXV04_07335 [UVP08323.1]
  NXV04_00335 [UVP07036.1]
  NXV04_03375 [UVP07584.1]
  NXV04_17295 [UVP06182.1]
  NXV04_08665 [UVP08580.1]
  NXV04_17325 [UVP09019.1]
  NXV04_11920 [UVP05186.1]
  NXV04_03385 [UVP07586.1]
  NXV04_15960 (fragment) [UVP05928.1]
  NXV04_10005 [UVP08831.1]
  NXV04_08705 [UVP08587.1]
  NXV04_01075 [UVP07174.1]
  NXV04_02960 [UVP07505.1]
  NXV04_11940 [UVP05190.1]
  NXV04_03835 [UVP07666.1]
  NXV04_08205 [UVP08490.1]
  NXV04_19430 [UVP06585.1]
  NXV04_17320 [UVP06187.1]
  NXV04_20490 (fragment) [UVP06781.1]
GT5
  NXV04_08220 (fragment) [UVP08493.1]
GT8
  NXV04_04675 [UVP07823.1]
  NXV04_02965 [UVP07506.1]
GT10
  NXV04_01035 [UVP07166.1]
GT11
  NXV04_11910 [UVP05184.1]
  NXV04_17310 (fragment) [UVP06185.1]
GT19
  NXV04_07135 (LpxB) [UVP08286.1]
GT26
  NXV04_17330 [UVP06188.1]
GT28
  NXV04_05005 (MurG) [UVP07886.1]
GT30
  NXV04_01975 [UVP07332.1]
GT32
  NXV04_20465 [UVP06778.1]
GT35
  NXV04_16995 [UVP06128.1]
GT51
  NXV04_06110 [UVP08093.1]
  NXV04_09860 (PbpC) [UVP08805.1]
  NXV04_12180 (MtgA) [UVP05234.1]
  NXV04_14075 [UVP05581.1]
GT101
  NXV04_13030 [UVP05384.1]
GT119
  NXV04_05010 [UVP07887.1]
  NXV04_01355 (RodA) [UVP07223.1]
GT122
  NXV04_20475 (fragment) [UVP09042.1]
GTnc
  NXV04_03380 [UVP07585.1]
  NXV04_08645 [UVP08576.1]
  NXV04_03840 [UVP07667.1]
  NXV04_20470 (fragment) [UVP06779.1]
  NXV04_00380 (PseG) [UVP07045.1]
  NXV04_10730 [UVP04965.1]
  NXV04_08685 [UVP08583.1]
  NXV04_01085 [UVP07176.1]
  NXV04_20480 [UVP06780.1]
PL8
  NXV04_10710 [UVP04962.1]
PL33
  NXV04_05360 [UVP07955.1]
CE4
  NXV04_04195 [UVP07733.1]
CE9
  NXV04_17070 (NagA) [UVP06138.1]
  NXV04_18020 (NagA) [UVP06317.1]
CE11
  NXV04_07760 [UVP08403.1]
CE20
  NXV04_11330 [UVP05082.1]
  NXV04_19745 [UVP06639.1]
CBM6
  NXV04_07455 [UVP08346.1]
CBM20+CBM20+GH77
  NXV04_00020 [UVP06979.1]
CBM32
  NXV04_06955 [UVP08251.1]
  NXV04_17950 [UVP06303.1]
CBM48+GH13
  NXV04_14150 [UVP05595.1]
CBM50
  NXV04_15040 [UVP05757.1]
  NXV04_00590 [UVP07087.1]
CBM50+CBM50+CBM50
  NXV04_16150 [UVP05966.1]
CBM62
  NXV04_04075 [UVP07710.1]
CBM66+GH51
  NXV04_05285 [UVP07940.1]
CBM93+GH33
  NXV04_11315 [UVP05079.1]
  NXV04_02140 [UVP07354.1]
CBM98+CBM48+GH13
  NXV04_18950 [UVP06493.1]
CBMnc
  NXV04_18215 [UVP09024.1]
  NXV04_06860 [UVP08232.1]
  NXV04_05705 [UVP08019.1]
  NXV04_17955 [UVP06304.1]
  NXV04_18220 [UVP06355.1]